Hydrogen sulfide biosynthesis in Thalassoglobus neptunius

Class: Sulfur metabolism. Proteins placed by automatic annotation (unreviewed entries).

Sub-pathway: sulfite from sulfate
Step 2 of 3: adenylyl-sulfate kinase (EC 2.7.1.25). Genes: cysC (KOR42_31230, A0A5C5WMH4)
  adenosine 5'-phosphosulfate + ATP = 3'-phosphoadenylyl sulfate + ADP + H(+) [RHEA:24152]
